valencene and 7-epi-α-selinene biosynthesis

Organism: Theobroma cacao
Source: CocoaCyc enzyme list, placed on PMN pathways by enzyme name (computationally predicted pathway/genome database)

Steps:
1. (2E,6E)-farnesyl diphosphate => valencene + diphosphate (EC 4.2.3.73; RXN-8608)
   enzyme: valencene synthase, encoded by Thecc.07G188100, Thecc.07G188200, Thecc.07G188300, Thecc.03G159500, Thecc.03G260000, Thecc.03G259900
2. (2E,6E)-farnesyl diphosphate => 7-epi-α-selinene + diphosphate (EC 4.2.3.86; RXN-8609)
   enzyme: 7-epi-alpha-selinene synthase, encoded by Thecc.07G188100, Thecc.07G188200, Thecc.07G188300

Genes (6): Thecc.07G188100, Thecc.07G188200, Thecc.07G188300, Thecc.03G159500, Thecc.03G260000, Thecc.03G259900

Identifier: PWY-6291
Synonyms: valencene and 7-epi-α-selinene biosynthesis
Pathway class: Aroma Compound Biosynthesis; Sesquiterpenoid Biosynthesis
Linked pathways: (2E,6E)-farnesyl diphosphate -> trans, trans-farnesyl diphosphate biosynthesis
Expected taxonomic range: cellular organisms
Expected taxonomic range: cellular organisms
References: PMID 15464152, 19359488

Summary (from the reference record of this pathway):
Citrus-based cosmetic products occupy an important place in fragrance related industrial products. One of the main flavor contributing agents is a sesquiterpene called Valencene and it is easily isolated from valencia organes. It is present in a number of plant species.The biosynthesis of this sesquiterpene is facilitated by occurance of the valencene synthase [PMID 15464152]. Valencene has been isolated from fungi also. In grapes anthers have been found to be the floral structures that produce high amounts of sesquiterpens, indicative of their role for pollination via the volatiles of floral scent [PMID 19359488]. This happens during teh prebloom period differeing significantly from flower scent volatiles that are produced during bloom and mainly attributed to other floral parts such as petals, the localization of the TPS and its products in the pollen is a new way of studying the biology of scent formation and its use in the natural biology of pollinator attractant.
